Pathway: Selenocompound metabolism - Opacimonas immobilis
KEGG pathway oim00450
Organism: Opacimonas immobilis (Prokaryotes > Bacteria > other Gammaproteobacteria > Opacimonas)
Derived from the reference map by orthology, which does not show that the pathway is active here.
Only part of this genome's gene assignments is listed here.
Class: Metabolism > Metabolism of other amino acids

Reactions:
Selenate => Adenylyl selenate. ATP + Selenate <=> Diphosphate + Adenylyl selenate (R04929, EC 2.7.7.4). Catalysed by sulfate adenylyltransferase subunit 1: cysN (ACM613_07230); sulfate adenylyltransferase subunit 2: cysD (ACM613_07245).
Selenohomocysteine => L-Selenomethionine. Selenohomocysteine + 5-Methyltetrahydropteroyltri-L-glutamate <=> L-Selenomethionine + Tetrahydropteroyltri-L-glutamate (R09365, EC 2.1.1.13). Catalysed by 5-methyltetrahydrofolate--homocysteine methyltransferase: metH (ACM613_07370).
L-Selenomethionine => Selenomethionyl-tRNA(Met). ATP + L-Selenomethionine + tRNA(Met) <=> AMP + Diphosphate + Selenomethionyl-tRNA(Met) (R04773, EC 6.1.1.10). Catalysed by methionyl-tRNA synthetase: metG (ACM613_10975).
Selenite => Hydrogen selenide. Hydrogen selenide + 3 NADP+ + 3 H2O <=> Selenite + 3 NADPH + 5 H+ (R03596, EC 1.8.1.9). Catalysed by thioredoxin reductase (NADPH): trxB (ACM613_10640).
Methylselenic acid => Methaneselenol. 2 NADPH + 2 H+ + Methylselenic acid <=> 2 NADP+ + 2 H2O + Methaneselenol (R09372, EC 1.8.1.9). Catalysed by thioredoxin reductase (NADPH): trxB.
